Organism: Haloferax mucosum ATCC BAA-1512. Proteins placed by automatic annotation (unreviewed entries).

Sub-pathway: CoA from (R)-pantothenate
Step 3 of 5: phosphopantothenoylcysteine decarboxylase (EC 4.1.1.36); phosphopantothenate--cysteine ligase (CTP) (EC 6.3.2.5). Genes: coaBC (C440_14409, M0I7V8)
  N-[(R)-4-phosphopantothenoyl]-L-cysteine + H(+) = (R)-4'-phosphopantetheine + CO2 [RHEA:16793]
  (R)-4'-phosphopantothenate + L-cysteine + CTP = N-[(R)-4-phosphopantothenoyl]-L-cysteine + CMP + diphosphate + H(+) [RHEA:19397]
Step 4 of 5: pantetheine-phosphate adenylyltransferase (EC 2.7.7.3). Genes: coaD (C440_00280, M0IPJ1)
  (R)-4'-phosphopantetheine + ATP + H(+) = 3'-dephospho-CoA + diphosphate [RHEA:19801]

Not placed at a step:
Member: 3-methyl-2-oxobutanoate hydroxymethyltransferase (EC 2.1.2.11). Genes: panB (C440_10938, M0IBJ8)
  (6R)-5,10-methylene-5,6,7,8-tetrahydrofolate + 3-methyl-2-oxobutanoate + H2O = 2-dehydropantoate + (6S)-5,6,7,8-tetrahydrofolate [RHEA:11824]
Member: 2-dehydropantoate 2-reductase (EC 1.1.1.169). Genes: C440_09067 (M0IEM0)
  (R)-pantoate + NADP(+) = 2-dehydropantoate + NADPH + H(+) [RHEA:16233]
  (R)-pantoate + NAD(+) = 2-dehydropantoate + NADH + H(+) [RHEA:61292]
Member: aspartate 1-decarboxylase (EC 4.1.1.11). Genes: mfnA (C440_15579, M0I7C2)
  L-aspartate + H(+) = beta-alanine + CO2 [RHEA:19497]
Member: 4-phosphopantoate--beta-alanine ligase (EC 6.3.2.36). Genes: C440_16284 (M0I7B3)
  (R)-4-phosphopantoate + beta-alanine + ATP = (R)-4'-phosphopantothenate + AMP + diphosphate + H(+) [RHEA:27930]
Member: pantoate kinase (EC 2.7.1.169). Genes: C440_16279 (M0I538)
  (R)-pantoate + ATP = (R)-4-phosphopantoate + ADP + H(+) [RHEA:28246]
Member: GTP-dependent dephospho-CoA kinase (EC 2.7.1.237). Genes: C440_12139 (M0IA08)
  3'-dephospho-CoA + GTP = GDP + CoA + H(+) [RHEA:61156]

Pathway: coenzyme A biosynthesis (cofactor biosynthesis) in Haloferax mucosum ATCC BAA-1512.
